MapMan bin: Amino acid metabolism > amino acid racemization
Species: Arabidopsis thaliana
Database: MapMan bin assignment (PLAZA 5.0)
Identifier: 4.3
Parent bin: Amino acid metabolism
Child terms with annotated genes: Amino acid metabolism > amino acid racemization > PLP-dependent serine racemase (1); Amino acid metabolism > amino acid racemization > PLP-independent amino acid racemase (3)

Amino acid metabolism > amino acid racemization > PLP-dependent serine racemase (1):
- SR (serine racemase)

Amino acid metabolism > amino acid racemization > PLP-independent amino acid racemase (3):
AT1G03210, AT4G02850, AT4G02860
